L-tyrosine biosynthesis in Streptomyces venezuelae ATCC 10712

Class: Amino-acid biosynthesis. Proteins placed by automatic annotation (unreviewed entries).

Sub-pathway: (4-hydroxyphenyl)pyruvate from prephenate (NAD(+) route)
Step 1 of 1: prephenate dehydrogenase (EC 1.3.1.12). Genes: SVEN_1391 (F2RF98)
  prephenate + NAD(+) = 3-(4-hydroxyphenyl)pyruvate + CO2 + NADH [RHEA:13869]
